Riboflavin biosynthesis in Paraglaciecola psychrophila 170

Class: Cofactor biosynthesis. Proteins placed by automatic annotation (unreviewed entries).

Sub-pathway: 2-hydroxy-3-oxobutyl phosphate from D-ribulose 5-phosphate
Step 1 of 1: 3,4-dihydroxy-2-butanone-4-phosphate synthase (EC 4.1.99.12). Genes: C427_3877 (M4S5T8)
  D-ribulose 5-phosphate = (2S)-2-hydroxy-3-oxobutyl phosphate + formate + H(+) [RHEA:18457]

Sub-pathway: 5-amino-6-(D-ribitylamino)uracil from GTP
Step 1 of 4: GTP cyclohydrolase II (EC 3.5.4.25). Genes: ribA (C427_5145, K7AFL2)
  GTP + 4 H2O = 2,5-diamino-6-hydroxy-4-(5-phosphoribosylamino)-pyrimidine + formate + 2 phosphate + 3 H(+) [RHEA:23704]
Step 2 of 4: diaminohydroxyphosphoribosylaminopyrimidine deaminase (EC 3.5.4.26); 5-amino-6-(5-phosphoribosylamino)uracil reductase (EC 1.1.1.193). Genes: C427_3881 (K6ZV84)
  2,5-diamino-6-hydroxy-4-(5-phosphoribosylamino)-pyrimidine + H2O + H(+) = 5-amino-6-(5-phospho-D-ribosylamino)uracil + NH4(+) [RHEA:21868]
  5-amino-6-(5-phospho-D-ribitylamino)uracil + NADP(+) = 5-amino-6-(5-phospho-D-ribosylamino)uracil + NADPH + H(+) [RHEA:17845]

Sub-pathway: riboflavin from 2-hydroxy-3-oxobutyl phosphate and 5-amino-6-(D-ribitylamino)uracil
Step 1 of 2: 6,7-dimethyl-8-ribityllumazine synthase (EC 2.5.1.78). Genes: ribH (C427_3876, M4RQY7)
  (2S)-2-hydroxy-3-oxobutyl phosphate + 5-amino-6-(D-ribitylamino)uracil = 6,7-dimethyl-8-(1-D-ribityl)lumazine + phosphate + 2 H2O + H(+) [RHEA:26152]

Not placed at a step:
Other members. Genes: C427_3878 (M4RTL9)
